A KEGG organism pathway
Organism: Microbacterium oleivorans (Prokaryotes > Bacteria > Actinomycetota > Microbacterium)
Projected from a reference pathway through KEGG orthologs, so not all of it need apply to this organism.

Reaction sequence 1
(1) D-Glyceraldehyde 3-phosphate + Pyruvate <=> 1-Deoxy-D-xylulose 5-phosphate. Pyruvate + D-Glyceraldehyde 3-phosphate <=> 1-Deoxy-D-xylulose 5-phosphate + CO2 (R05636, EC 2.2.1.7). Catalysed by 1-deoxy-D-xylulose-5-phosphate synthase: dxs (BWL13_01344).
(2) 1-Deoxy-D-xylulose 5-phosphate => 2-C-Methyl-D-erythritol 4-phosphate. 2-C-Methyl-D-erythritol 4-phosphate + NADP+ <=> 1-Deoxy-D-xylulose 5-phosphate + NADPH + H+ (R05688, EC 1.1.1.267). Catalysed by 1-deoxy-D-xylulose-5-phosphate reductoisomerase: dxr (BWL13_02073).
(3) 2-C-Methyl-D-erythritol 4-phosphate => 4-(Cytidine 5'-diphospho)-2-C-methyl-D-erythritol. 2-C-Methyl-D-erythritol 4-phosphate + CTP <=> 4-(Cytidine 5'-diphospho)-2-C-methyl-D-erythritol + Diphosphate (R05633, EC 2.7.7.60). Catalysed by 2-C-methyl-D-erythritol 4-phosphate cytidylyltransferase / 2-C-methyl-D-erythritol 2,4-cyclodiphosphate synthase: ispDF (BWL13_00875).
(4) 4-(Cytidine 5'-diphospho)-2-C-methyl-D-erythritol => 2-Phospho-4-(cytidine 5'-diphospho)-2-C-methyl-D-erythritol. 4-(Cytidine 5'-diphospho)-2-C-methyl-D-erythritol + ATP <=> 2-Phospho-4-(cytidine 5'-diphospho)-2-C-methyl-D-erythritol + ADP (R05634, EC 2.7.1.148). Catalysed by 4-diphosphocytidyl-2-C-methyl-D-erythritol kinase: ispE (BWL13_01814).
(5) 2-Phospho-4-(cytidine 5'-diphospho)-2-C-methyl-D-erythritol => 2-C-Methyl-D-erythritol 2,4-cyclodiphosphate. 2-Phospho-4-(cytidine 5'-diphospho)-2-C-methyl-D-erythritol <=> 2-C-Methyl-D-erythritol 2,4-cyclodiphosphate + CMP (R05637, EC 4.6.1.12). Catalysed by 2-C-methyl-D-erythritol 4-phosphate cytidylyltransferase / 2-C-methyl-D-erythritol 2,4-cyclodiphosphate synthase: ispDF.
(6) 2-C-Methyl-D-erythritol 2,4-cyclodiphosphate => 1-Hydroxy-2-methyl-2-butenyl 4-diphosphate. 2-C-Methyl-D-erythritol 2,4-cyclodiphosphate + 2 Reduced ferredoxin <=> 1-Hydroxy-2-methyl-2-butenyl 4-diphosphate + H2O + 2 Oxidized ferredoxin (R08689, EC 1.17.7.1). Catalysed by (E)-4-hydroxy-3-methylbut-2-enyl-diphosphate synthase: ispG (BWL13_02067). Alternatively: 1-Hydroxy-2-methyl-2-butenyl 4-diphosphate + H2O + Oxidized flavodoxin <=> 2-C-Methyl-D-erythritol 2,4-cyclodiphosphate + Reduced flavodoxin (R10859, EC 1.17.7.3). Catalysed by (E)-4-hydroxy-3-methylbut-2-enyl-diphosphate synthase: ispG.
(7) 1-Hydroxy-2-methyl-2-butenyl 4-diphosphate => Isopentenyl diphosphate. 1-Hydroxy-2-methyl-2-butenyl 4-diphosphate + 2 Reduced ferredoxin + 2 H+ <=> Isopentenyl diphosphate + 2 Oxidized ferredoxin + H2O (R05884, EC 1.17.7.4). Catalysed by 4-hydroxy-3-methylbut-2-en-1-yl diphosphate reductase: ispH1 (BWL13_01761).
(8) Isopentenyl diphosphate <=> Dimethylallyl diphosphate (R01123, EC 5.3.3.2). Catalysed by isopentenyl-diphosphate Delta-isomerase: idi_2 (BWL13_01677).

Reaction sequence 2
(1) Dimethylallyl diphosphate + Isopentenyl diphosphate => Geranyl diphosphate. Dimethylallyl diphosphate + Isopentenyl diphosphate <=> Diphosphate + Geranyl diphosphate (R01658, EC 2.5.1.1). Catalysed by geranylgeranyl diphosphate synthase, type I: BWL13_01037, BWL13_01678.
(2) Geranyl diphosphate + Isopentenyl diphosphate => trans,trans-Farnesyl diphosphate. Geranyl diphosphate + Isopentenyl diphosphate <=> Diphosphate + trans,trans-Farnesyl diphosphate (R02003, EC 2.5.1.10). Catalysed by geranylgeranyl diphosphate synthase, type I: BWL13_01037, BWL13_01678.
(3) trans,trans-Farnesyl diphosphate + Isopentenyl diphosphate => Geranylgeranyl diphosphate. trans,trans-Farnesyl diphosphate + Isopentenyl diphosphate <=> Diphosphate + Geranylgeranyl diphosphate (R02061, EC 2.5.1.29). Catalysed by geranylgeranyl diphosphate synthase, type I: BWL13_01037, BWL13_01678.

Further reactions
* Acetyl-CoA <=> Acetoacetyl-CoA. 2 Acetyl-CoA <=> CoA + Acetoacetyl-CoA (R00238, EC 2.3.1.9). Catalysed by acetyl-CoA C-acetyltransferase: BWL13_01591, bktB (BWL13_02552).
* Geranyl diphosphate + Isopentenyl diphosphate => 2-cis,6-trans-Farnesyl diphosphate. Geranyl diphosphate + Isopentenyl diphosphate <=> 2-cis,6-trans-Farnesyl diphosphate + Diphosphate (R08528, EC 2.5.1.68). Catalysed by short-chain Z-isoprenyl diphosphate synthase: BWL13_01770.
* 1-Hydroxy-2-methyl-2-butenyl 4-diphosphate => Dimethylallyl diphosphate. Dimethylallyl diphosphate + 2 Oxidized ferredoxin + H2O <=> 1-Hydroxy-2-methyl-2-butenyl 4-diphosphate + 2 Reduced ferredoxin + 2 H+ (R08210, EC 1.17.7.4). Catalysed by 4-hydroxy-3-methylbut-2-en-1-yl diphosphate reductase: ispH1.
* trans,trans-Farnesyl diphosphate => di-trans,poly-cis-Undecaprenyl diphosphate. trans,trans-Farnesyl diphosphate + 8 Isopentenyl diphosphate <=> di-trans,poly-cis-Undecaprenyl diphosphate + 8 Diphosphate (R06447, EC 2.5.1.31). Catalysed by undecaprenyl diphosphate synthase: BWL13_01266.

Compounds on the reference map, across all species
Pyruvate; Acetyl-CoA; D-Glyceraldehyde 3-phosphate; Isopentenyl diphosphate; Dimethylallyl diphosphate; Acetoacetyl-CoA; Geranyl diphosphate; Geranylgeranyl diphosphate; (S)-3-Hydroxy-3-methylglutaryl-CoA; (R)-Mevalonate; trans,trans-Farnesyl diphosphate; (R)-5-Phosphomevalonate; (2E,6E)-Farnesol; (R)-5-Diphosphomevalonate; all-trans-Hexaprenyl diphosphate; cis-1,4-Polyisoprene; 2-trans,6-trans-Farnesal; all-trans-Nonaprenyl diphosphate; all-trans-Octaprenyl diphosphate; all-trans-Heptaprenyl diphosphate; Protein C-terminal S-farnesyl-L-cysteine; di-trans,poly-cis-Undecaprenyl diphosphate; Protein C-terminal S-farnesyl-L-cysteine methyl ester; Phytyl diphosphate; ditrans,polycis-Polyprenyl diphosphate; Polyprenol; 2-C-Methyl-D-erythritol 4-phosphate; 4-(Cytidine 5'-diphospho)-2-C-methyl-D-erythritol; 2-Phospho-4-(cytidine 5'-diphospho)-2-C-methyl-D-erythritol; 1-Deoxy-D-xylulose 5-phosphate; 2-C-Methyl-D-erythritol 2,4-cyclodiphosphate; 1-Hydroxy-2-methyl-2-butenyl 4-diphosphate; Isoprene; 2-cis,6-trans-Farnesyl diphosphate; all-trans-Decaprenyl diphosphate; trans,octacis-Decaprenyl diphosphate; Farnesylcysteine; 2-cis,6-cis-Farnesyl diphosphate; tritrans,heptacis-Undecaprenyl diphosphate; trans,polycis-Polyprenyl diphosphate; S-Farnesyl protein; trans,trans-Farnesyl phosphate; Isopentenyl phosphate; (R)-Mevalonate 3-phosphate; (R)-Mevalonate 3,5-bisphosphate; trans-Anhydromevalonate 5-phosphate

The pathway described above: Terpenoid backbone biosynthesis - Microbacterium oleivorans
KEGG pathway moo00900
Class: Metabolism > Metabolism of terpenoids and polyketides

Terpenoids, also known as isoprenoids, are a large class of natural products consisting of isoprene (C5) units. There are two biosynthetic pathways, the mevalonate pathway and the non-mevalonate pathway or the MEP/DOXP pathway, for the terpenoid building blocks: isopentenyl diphosphate (IPP) and dimethylallyl diphosphate (DMAPP). The action of prenyltransferases then generates higher-order building blocks: geranyl diphosphate (GPP), farsenyl diphosphate (FPP), and geranylgeranyl diphosphate (GGPP), which are the precursors of monoterpenoids (C10), sesquiterpenoids (C15), and diterpenoids (C20), respectively. Condensation of these building blocks gives rise to the precursors of sterols (C30) and carotenoids (C40). The MEP/DOXP pathway is absent in higher animals and fungi, but in green plants the MEP/DOXP and mevalonate pathways co-exist in separate cellular compartments. The MEP/DOXP pathway, operating in the plastids, is responsible for the formation of essential oil monoterpenes and linalyl acetate, some sesquiterpenes, diterpenes, and carotenoids and phytol. The mevalonate pathway, operating in the cytosol, gives rise to triterpenes, sterols, and most sesquiterpenes.

Modules complete in this genome
* C10-C20 isoprenoid biosynthesis, bacteria (M00364)
* C10-C20 isoprenoid biosynthesis, archaea (M00365)
* C5 isoprenoid biosynthesis, non-mevalonate pathway (M00096)

Related pathways
* Glycolysis / Gluconeogenesis; Ubiquinone and other terpenoid-quinone biosynthesis; Cysteine and methionine metabolism
